Galactose metabolism in Streptomyces cadmiisoli

Class: Carbohydrate metabolism. Proteins placed by automatic annotation (unreviewed entries).

Member: galactokinase (EC 2.7.1.6). Genes: galK (DN051_22885, A0A2Z4J1Y8)
  alpha-D-galactose + ATP = alpha-D-galactose 1-phosphate + ADP + H(+) [RHEA:13553]
Member: UDP-glucose--hexose-1-phosphate uridylyltransferase (EC 2.7.7.12). Genes: galT (DN051_22875, A0A2Z4JBJ8)
  alpha-D-galactose 1-phosphate + UDP-alpha-D-glucose = alpha-D-glucose 1-phosphate + UDP-alpha-D-galactose [RHEA:13989]
Member: UDP-glucose 4-epimerase (EC 5.1.3.2). Genes: galE (DN051_08570, A0A2Z4IVD7), galE (DN051_23690, A0A2Z4J228), galE (DN051_22880, A0A2Z4J357)
  UDP-alpha-D-glucose = UDP-alpha-D-galactose [RHEA:22168]
